One subsystem of EMBL GEMs Thermosulfurimonas dismutans S95, a genome-scale metabolic model of Thermosulfurimonas dismutans S95: 6 reactions and 8 genes.
The model file names no subsystems; reactions are grouped by the subsystem or pathway that their identifiers have in BiGG, VMH, KEGG or MetaCyc, so a group may be only a fragment of its pathway.

- L-Alanine <-> D-Alanine in the cytosol. Alanine racemase (EC 5.1.1.1), encoded by WP_084271064.1.
- 2-Oxoglutarate + L-Alanine <-> L-Glutamate + Pyruvate in the cytosol. L-alanine transaminase (EC 2.6.1.2), encoded by WP_068671660.1.
- 2-Oxoglutarate + L-Aspartate <-> L-Glutamate + Oxaloacetate in the cytosol. Aspartate transaminase (EC 2.6.1.1), encoded by WP_068668470.1 or WP_068668872.1 or WP_068670503.1 or WP_068671660.1.
- L-Alanine + Oxaloacetate <-> L-Aspartate + Pyruvate in the cytosol. E L-alanine-alpha-keto acid aminotransferase (EC 2.6.1.12), encoded by WP_068670571.1.
- L-Aspartate + ATP + L-Glutamine + H2O -> AMP + L-Asparagine + L-Glutamate + H+ + Diphosphate in the cytosol. Asparagine synthase (glutamine-hydrolysing) (EC 6.3.5.4), encoded by WP_068669496.1.
- L-Aspartate + H2O + O2 -> Hydrogen peroxide + Ammonium + Oxaloacetate in the cytosol. L-aspartate oxidase (EC 1.4.3.2), encoded by WP_068670241.1.

Subsystem: Alanine and Aspartate Metabolism